Cell cycle organisation > mitosis and meiosis > metaphase to anaphase transition > Anaphase-Promoting Complex/Cyclosome (APC/C)-dependent ubiquitination > APC/C E3 ubiquitin protein ligase complex > catalytic core subcomplex > component APC10
Malus domestica, MapMan bin assignment (PLAZA 5.0)

Identifier: 13.3.3.1.1.3.2
Parent bin: Cell cycle organisation > mitosis and meiosis > metaphase to anaphase transition > Anaphase-Promoting Complex/Cyclosome (APC/C)-dependent ubiquitination > APC/C E3 ubiquitin protein ligase complex > catalytic core subcomplex

Genes assigned to this bin (1):
- MD02G1145400
